One subsystem of Path2Models BMID000000141930, a genome-scale metabolic model of Pyrenophora teres f. teres (strain 0-1): 11 reactions and 10 genes.
The model assigns no subsystems; reactions are grouped by the KEGG pathway of their KEGG reaction, so a group may be only a fragment of its pathway. Arrows are two-way because the pipeline did not curate directions.

reaction | equation | compartment | EC | gene rule | PMID
4-Hydroxyphenylpyruvate:oxygen oxidoreductase (hydroxylating,decarboxylating) | CO(2) + homogentisate <=> 3-(4-hydroxyphenyl)pyruvate + dioxygen | intracellular | 1.13.11.27 | PTT_10797 or PTT_11501 | -
L-tyrosine:2-oxoglutarate aminotransferase | 2-oxoglutarate + L-tyrosine zwitterion <=> 3-(4-hydroxyphenyl)pyruvate + L-glutamate | intracellular | 2.6.1.1, 2.6.1.5, 2.6.1.57, 2.6.1.9 | PTT_08476 or PTT_08812 or PTT_15769 or PTT_08252 | -
R08773 | H2O + 2-Polyprenyl-6-methoxy-1,4-benzoquinone <=> dioxygen + 2-Polyprenyl-6-methoxyphenol | intracellular | 1.14.13.- | PTT_09914 | -
R04982 | H2O + 2-hexaprenyl-6-methoxy-1,4-benzoquinone <=> dioxygen + 2-hexaprenyl-6-methoxyphenol | intracellular | 1.14.13.- | PTT_09914 | -
R08775 | H2O + NADP(+) + 2-Polyprenyl-3-methyl-5-hydroxy-6-methoxy-1,4-benzoquinone <=> H(+) + dioxygen + NADPH + 2-Polyprenyl-3-methyl-6-methoxy-1,4-benzoquinone | intracellular | 1.14.13.- | PTT_06766 | -
R08774 | S-adenosyl-L-homocysteine + 2-Polyprenyl-3-methyl-6-methoxy-1,4-benzoquinone <=> S-adenosyl-L-methionine + 2-Polyprenyl-6-methoxy-1,4-benzoquinone | intracellular | 2.1.1.201 | PTT_01850 | -
R04983 | H(+) + S-adenosyl-L-homocysteine + 2-Hexaprenyl-3-methyl-6-methoxy-1,4-benzoquinone <=> S-adenosyl-L-methionine + 2-hexaprenyl-6-methoxy-1,4-benzoquinone | intracellular | 2.1.1.201 | PTT_01850 | -
R04984 | H(+) + H2O + NADP(+) + 2-Hexaprenyl-3-methyl-5-hydroxy-6-methoxy-1,4-benzoquinone <=> H(+) + dioxygen + NADPH + 2-Hexaprenyl-3-methyl-6-methoxy-1,4-benzoquinone | intracellular | 1.14.13.- | PTT_06766 | -
Polyisopentenylpyrolinate:4-hydroxybenzoate nonaprenyltransferase | H(+) + diphosphate(3-) + 4-Hydroxy-3-polyprenylbenzoate <=> 4-hydroxybenzoate + all-trans-Polyprenyl diphosphate | intracellular | 2.5.1.-, 2.5.1.39 | PTT_19692 | -
R05616 | all-trans-Hexaprenyl diphosphate + 4-hydroxybenzoate <=> diphosphate(3-) + 3-hexaprenyl-4-hydroxybenzoate | intracellular | 2.5.1.-, 2.5.1.39 | PTT_19692 | -
solanesyl-diphosphate:4-hydroxybenzoate nonaprenyltransferase | H(+) + diphosphate(3-) + nonaprenyl-4-hydroxybenzoate <=> 4-hydroxybenzoate + Solanesyl diphosphate | intracellular | 2.5.1.39 | PTT_19692 | -

Subsystem: Ubiquinone and other terpenoid-quinone biosynthesis